Glutathione biosynthesis in Phytopseudomonas daroniae

Class: Sulfur metabolism. Proteins placed by automatic annotation (unreviewed entries).

Sub-pathway: glutathione from L-cysteine and L-glutamate
Step 1 of 2: glutamate--cysteine ligase (EC 6.3.2.2). Genes: gshA (DNK06_15485, A0A4Q9QIZ3)
  L-cysteine + L-glutamate + ATP = gamma-L-glutamyl-L-cysteine + ADP + phosphate + H(+) [RHEA:13285]
Step 2 of 2: glutathione synthase (EC 6.3.2.3). Genes: gshB (DNK06_10705, A0A4Q9QM12)
  gamma-L-glutamyl-L-cysteine + glycine + ATP = glutathione + ADP + phosphate + H(+) [RHEA:13557]
